MapMan bin: Protein biosynthesis > ribosome biogenesis > small ribosomal subunit (SSU) > SSU proteome > component uS4
Species: Physcomitrium patens
Database: MapMan bin assignment (MapMan store resource 542)
Identifier: 17.1.3.1.5
Parent bin: Protein biosynthesis > ribosome biogenesis > small ribosomal subunit (SSU) > SSU proteome

Genes assigned to this bin (7):
pp3c12_9190v3.1, pp3c13_19780v3.1, pp3c16_16600v3.1, pp3c27_1920v3.1, pp3c3_23720v3.1, pp3c4_15290v3.1, pp3c6_17680v3.1
